Organism: Vigna radiata

Inferred computationally, by protein orthology, from the curated rice pathway; names of forms and residue numbers follow that pathway's proteins.

Steps (the source gives no order; links and order are inferred where one step's product is used by another):

1. Expression of CRL6
Outputs: LOC106768165
Location: nucleoplasm
Leads to: step 2

2. Expression of IAA6
Outputs: LOC106762490
Location: nucleoplasm
Positive regulators: LOC106768165

3. Expression of FSM
Outputs: LOC106779563
Location: nucleoplasm

Members (3): LOC106762490, LOC106768165, LOC106779563

These steps make up the pathway: Crown root development
Plant Reactome R-VRA-9030680

Part of: Root structure development